MapMan bin: RNA biosynthesis > transcriptional regulation > transcription factor (HUA2)
Species: Fragaria vesca
Database: MapMan bin assignment (PLAZA 5.0)
Identifier: 15.5.47
Parent bin: RNA biosynthesis > transcriptional regulation

Genes assigned to this bin (2):
- FvH4_2g23910
- FvH4_4g36930
